Organism: Homo sapiens
Evidence: text mining, prediction, high-throughput screens or automatic expansion of pathway diagrams; not curated as such by hand

Text-mined or predicted regulation:
- CSK (Tyrosine-protein kinase CSK) acts on [this gene product] [Sparser; PMID 32546618]
- FGFR2 (Fibroblast growth factor receptor 2) acts on [this gene product] [REACH; PMID 27578500]
- AR (Androgen receptor) induces transcription of [this gene product] [ExTRI; PMID 21372825]
- CREB3L1 (Cyclic AMP-responsive element-binding protein 3-like protein 1) induces transcription of [this gene product] [ExTRI; PMID 24716865]
- Transcription factors without a cited paper, each regulates transcription of [this gene product]: E2F1, EGR1, GATA3, MITF, STAT1, TFAP2C [PAZAR, DoRothEA confidence D]; ELF5 [ReMap, DoRothEA confidence D]; ETS1 [ARACNe-GTEx, PAZAR, DoRothEA confidence D]; GATA2 [ENCODE-proximal, PAZAR, DoRothEA confidence D]
- Phosphorylation at Tyr4 by FGFR2 [REACH; PMID 27578500]; CSK [Sparser; PMID 32546618]

Target: SDCBP
Identifier: O00560
Protein name: Syntenin-1